Pathway: Two-component system - Methylobacter arcticus
KEGG pathway maac02020
Organism: Methylobacter arcticus (Prokaryotes > Bacteria > other Gammaproteobacteria > Methylobacter)
Projected from a reference pathway through KEGG orthologs, so not all of it need apply to this organism.
Only part of this genome's gene assignments is listed here.
Class: Environmental Information Processing > Signal transduction

Two-component signal transduction systems enable bacteria to sense, respond, and adapt to changes in their environment or in their intracellular state. Each two-component system consists of a sensor protein-histidine kinase (HK) and a response regulator (RR). In the prototypical two-component pathway, the sensor HK phosphorylates its own conserved His residue in response to a signal(s) in the environment. Subsequently, the phosphoryl group of HK is transferred onto a specific Asp residue on the RR. The activated RR can then effect changes in cellular physiology, often by regulating gene expression. Two-component pathways thus often enable cells to sense and respond to stimuli by inducing changes in transcription.

Genes
- glnD (ABXJ76_11725): [protein-PII] uridylyltransferase [K00990; EC 2.7.7.59]
- glnA (ABXJ76_04695): glutamine synthetase [K01915; EC 6.3.1.2]
- csrA (ABXJ76_07715): carbon storage regulator [K03563]
